AGORA2 Anaerobiospirillum succiniciproducens DSM 640001: Vitamin B6 metabolism
Organism: Anaerobiospirillum succiniciproducens DSM 640001
12 reactions and 8 genes.

- D-Erythrose 4-phosphate + Water + Nicotinamide adenine dinucleotide <-> 4-Phospho-D-erythronate + 2 proton + Nicotinamide adenine dinucleotide - reduced in the cytosol. Erythrose 4-phosphate dehydrogenase (EC 1.2.1.72), encoded by g.207031.CDS.627.
- 4-Phospho-D-erythronate + Nicotinamide adenine dinucleotide <-> proton + Nicotinamide adenine dinucleotide - reduced + 2-Oxo-3-hydroxy-4-phosphobutanoate in the cytosol. Erythronate 4-phosphate (4per) dehydrogenase (EC 1.1.1.290), encoded by g.207031.CDS.932.
- L-glutamate + 2-Oxo-3-hydroxy-4-phosphobutanoate <-> 2-Oxoglutarate + O-Phospho-4-hydroxy-L-threonine in the cytosol. O-Phospho-4-hydroxy-L-threonine:2-oxoglutarate aminotransferase (EC 2.6.1.52), encoded by g.207031.CDS.191.
- Water + O-Phospho-4-hydroxy-L-threonine -> 4-Hydroxy-L-threonine + hydrogenphosphate in the cytosol. 4-Hydroxy-L-threonine synthase (EC 4.2.3.1), encoded by g.207031.CDS.818.
- Nicotinamide adenine dinucleotide + O-Phospho-4-hydroxy-L-threonine <-> 2-Amino-3-oxo-4-phosphonooxybutyrate + proton + Nicotinamide adenine dinucleotide - reduced in the cytosol. NAD-dependent threonine 4-phosphate dehydrogenase (EC 1.1.1.262), encoded by g.207031.CDS.536 or g.207031.CDS.536.
- 2-Amino-3-oxo-4-phosphonooxybutyrate + proton -> 3-Amino-2-oxopropyl phosphate + Carbon dioxide in the cytosol. 4-hydroxythreonine-4-phosphate dehydrogenase (EC 1.1.1.262), encoded by g.207031.CDS.536.
- 3-Amino-2-oxopropyl phosphate + 1-deoxy-D-xylulose 5-phosphate -> 2 Water + proton + Pyridoxine 5-phosphate + hydrogenphosphate in the cytosol. pyridoxine 5-phosphate synthase (EC 2.6.99.2), encoded by g.207031.CDS.1601.
- O2 + Pyridoxine 5-phosphate -> Hydrogen peroxide + Pyridoxal 5-phosphate in the cytosol. Pyridoxine 5-Phosphate Oxidase (EC 1.4.3.5), encoded by g.207031.CDS.426.
- ATP + Pyridoxamine -> ADP + proton + Pyridoxamine 5-phosphate in the cytosol. Pyridoxamine Kinase (EC 2.7.1.35), encoded by g.207031.CDS.637.
- Water + O2 + Pyridoxamine 5-phosphate -> Hydrogen peroxide + Ammonium + Pyridoxal 5-phosphate in the cytosol. Pyridoxamine 5-Phosphate Oxidase (EC 1.4.3.5), encoded by g.207031.CDS.426.
- ATP + Pyridoxal -> ADP + proton + Pyridoxal 5-phosphate in the cytosol. Pyridoxal Kinase (EC 2.7.1.35), encoded by g.207031.CDS.637.
- ATP + Pyridoxine -> ADP + proton + Pyridoxine 5-phosphate in the cytosol. Pyridoxine Kinase (EC 2.7.1.35), encoded by g.207031.CDS.637.